# Ribosome - Paenibacillus larvae
KEGG pathway plv03010
Organism: Paenibacillus larvae (Prokaryotes > Bacteria > Bacilli > Paenibacillus)
Projected from a reference pathway through KEGG orthologs, so not all of it need apply to this organism.
Class: Genetic Information Processing > Translation

[Genes]
- rrsA (ERIC2_c00090): 16S ribosomal RNA [K01977]
- rrsB (ERIC2_c02130): 16S ribosomal RNA [K01977]
- rrsC (ERIC2_c08010): 16S ribosomal RNA [K01977]
- rrsD (ERIC2_c30970): 16S ribosomal RNA [K01977]
- rrsE (ERIC2_c38080): 16S ribosomal RNA [K01977]
- rrsF (ERIC2_c38880): 16S ribosomal RNA [K01977]
- rrsG (ERIC2_c39400): 16S ribosomal RNA [K01977]
- rrsH (ERIC2_c40090): 16S ribosomal RNA [K01977]
- rrlA (ERIC2_c00100): 23S ribosomal RNA [K01980]
- rrlB (ERIC2_c02140): 23S ribosomal RNA [K01980]
- rrlC (ERIC2_c08050): 23S ribosomal RNA [K01980]
- rrlD (ERIC2_c30960): 23S ribosomal RNA [K01980]
- rrlE (ERIC2_c38040): 23S ribosomal RNA [K01980]
- rrlF (ERIC2_c38840): 23S ribosomal RNA [K01980]
- rrlG (ERIC2_c39360): 23S ribosomal RNA [K01980]
- rrlH (ERIC2_c40080): 23S ribosomal RNA [K01980]
- rrfA (ERIC2_c00110): 5S ribosomal RNA [K01985]
- rrfB (ERIC2_c08020): 5S ribosomal RNA [K01985]
- rrfC (ERIC2_c08060): 5S ribosomal RNA [K01985]
- rrfD (ERIC2_c38030): 5S ribosomal RNA [K01985]
- rrfE (ERIC2_c38070): 5S ribosomal RNA [K01985]
- rrfG (ERIC2_c38870): 5S ribosomal RNA [K01985]
- rrfH (ERIC2_c39350): 5S ribosomal RNA [K01985]
- rrfI (ERIC2_c39390): 5S ribosomal RNA [K01985]
- rrfJ (ERIC2_c40070): 5S ribosomal RNA [K01985]
- ypfD (ERIC2_c13380): 30S ribosomal S1-like protein [K02945]
- rpsB (ERIC2_c21360): 30S ribosomal protein S2 [K02967]
- rpsC (ERIC2_c38440): 30S ribosomal protein S3 [K02982]
- rpsD (ERIC2_c23020): 30S ribosomal protein S4 [K02986]
- rpsE (ERIC2_c38330): 30S ribosomal protein S5 [K02988]
- rpsF (ERIC2_c41090): 30S ribosomal protein S6 [K02990]
- rpsG (ERIC2_c38540): 30S ribosomal protein S7 [K02992]
- rpsH (ERIC2_c38360): 30S ribosomal protein S8 [K02994]
- rpsI (ERIC2_c38190): 30S ribosomal protein S9 [K02996]
- rpsJ (ERIC2_c38510): 30S ribosomal protein S10 [K02946]
- rpsK (ERIC2_c38240): 30S ribosomal protein S11 [K02948]
- rpsL (ERIC2_c38550): 30S ribosomal protein S12 [K02950]
- rpsM (ERIC2_c38250): 30S ribosomal protein S13 [K02952]
- rpsZ (ERIC2_c38370): 30S ribosomal protein S14 [K02954]
- rpsO (ERIC2_c21170): 30S ribosomal protein S15 [K02956]
- rpsP (ERIC2_c21980): 30S ribosomal protein S16 [K02959]
- rpsQ (ERIC2_c38410): 30S ribosomal protein S17 [K02961]
- rpsR (ERIC2_c41070): 30S ribosomal protein S18 [K02963]
- rpsS (ERIC2_c38460): 30S ribosomal protein S19 [K02965]
- rpsT (ERIC2_c25750): 30S ribosomal protein S20 [K02968]
- ERIC2_c25250: SSU ribosomal protein S21P [K02970]
- rplA (ERIC2_c38630): 50S ribosomal protein L1 [K02863]
- rplB (ERIC2_c38470): 50S ribosomal protein L2 [K02886]
- rplC (ERIC2_c38500): 50S ribosomal protein L3 [K02906]
- rplD (ERIC2_c38490): 50S ribosomal protein L4 [K02926]
- rplE (ERIC2_c38380): 50S ribosomal protein L5 [K02931]
- rplF (ERIC2_c38350): 50S ribosomal protein L6 [K02933]
- ERIC2_c38560: ribosomal protein L7Ae-like protein [K07590]
- rplI (ERIC2_c01510): 50S ribosomal protein L9 [K02939]
- rplJ (ERIC2_c38620): 50S ribosomal protein L10 [K02864]
- rplK (ERIC2_c38640): 50S ribosomal protein L11 [K02867]
- rplL (ERIC2_c38610): 50S ribosomal protein L7/L12 [K02935]
- rplM (ERIC2_c38200): 50S ribosomal protein L13 [K02871]
- rplN (ERIC2_c38400): 50S ribosomal protein L14 [K02874]
- rplO (ERIC2_c38310): 50S ribosomal protein L15 [K02876]
- rplP (ERIC2_c38430): 50S ribosomal protein L16 [K02878]
- rplQ (ERIC2_c38220): 50S ribosomal protein L17 [K02879]
- rplR (ERIC2_c38340): 50S ribosomal protein L18 [K02881]
- rplS (ERIC2_c21940): 50S ribosomal protein L19 [K02884]
- rplT (ERIC2_c36670): 50S ribosomal protein L20 [K02887]
- rplU (ERIC2_c28200): 50S ribosomal protein L21 [K02888]
- rplV (ERIC2_c38450): 50S ribosomal protein L22 [K02890]
- rplW (ERIC2_c38480): 50S ribosomal protein L23 [K02892]
- rplX (ERIC2_c38390): 50S ribosomal protein L24 [K02895]
- rplY (ERIC2_c39790): 50S ribosomal protein L25 [K02897]
- rpmA (ERIC2_c28180): 50S ribosomal protein L27 [K02899]
- rpmB (ERIC2_c22650): 50S ribosomal protein L28 [K02902]
- rpmC (ERIC2_c38420): 50S ribosomal protein L29 [K02904]
- rpmD (ERIC2_c38320): 50S ribosomal protein L30 [K02907]
- rpmE (ERIC2_c38960): 50S ribosomal protein L31 [K02909]
- ERIC2_c22101: hypothetical protein [K02911]
- ERIC2_c41290: LSU ribosomal protein L34P [K02914]
- rpmI (ERIC2_c36671): 50S ribosomal protein L35 [K02916]
- ERIC2_c38251: LSU ribosomal protein L36P [K02919]
